Novobiocin biosynthesis - Streptomyces finlayi
KEGG pathway sfiy00401
Organism: Streptomyces finlayi (Prokaryotes > Bacteria > Actinomycetota > Streptomyces)
The steps and any description are KEGG's general ones. This genome's genes are matched to them by orthology.
Class: Metabolism > Biosynthesis of other secondary metabolites

[Reactions]
* L-Tyrosine <=> 3-(4-Hydroxyphenyl)pyruvate. L-Tyrosine + 2-Oxoglutarate <=> 3-(4-Hydroxyphenyl)pyruvate + L-Glutamate (R00734, EC 2.6.1.1, 2.6.1.9). Catalysed by aspartate aminotransferase: F0344_14060; histidinol-phosphate aminotransferase: hisC (F0344_17540), F0344_28120, F0344_29070.
* Prephenate => 3-(4-Hydroxyphenyl)pyruvate. Prephenate + NAD+ <=> 3-(4-Hydroxyphenyl)pyruvate + CO2 + NADH + H+ (R01728, EC 1.3.1.12). Catalysed by prephenate dehydrogenase: F0344_29595.

[Compounds on the reference map, across all species]
L-Tyrosine; L-Proline; Prephenate; 3-(4-Hydroxyphenyl)pyruvate; Coumermycin A1; Novobiocin; Clorobiocin; 3-Dimethylallyl-4-hydroxyphenylpyruvate; 3-Dimethylallyl-4-hydroxymandelic acid; 3-Dimethylallyl-4-hydroxybenzoate; 3-Dimethylallyl-4-hydroxybenzaldehyde; 3-Dimethylallyl-beta-hydroxy-L-tyrosyl-[pcp]; L-Tyrosyl-[pcp]; beta-Hydroxy-L-tyrosyl-[pcp]; beta-Keto-L-tyrosyl-[pcp]; 2-Hydroxy-beta-keto-L-tyrosyl-[pcp]; 3-Amino-4,7-dihydroxycoumarin; 3-Amino-4,7-dihydroxy-8-chlorocoumarin; L-Prolyl-[pcp]; Chlorobiocic acid; Novclobiocin 105; Novclobiocin 104; Novobiocic acid; Demethyldecarbamoylnovobiocin; Decarbamoylnovobiocin; 3-Methylpyrrole-2,4-dicarboxylic acid; Coumermic acid; Coumermycin D; dTDP-5-dimethyl-L-lyxose; Pyrrole-2-carbonyl-[pcp]; 8-Demethylnovobiocic acid; 5-[[(4,7-Dihydroxy-2-oxo-2H-1-benzopyran-3-yl)amino]carbonyl]-4-methyl-1H-pyrrole-3-carboxylate

[Related pathways]
* Arginine and proline metabolism; Phenylalanine, tyrosine and tryptophan biosynthesis; Polyketide sugar unit biosynthesis
